Carbon fixation in photosynthetic organisms - Ruminococcus bovis
KEGG pathway ruj00710
Organism: Ruminococcus bovis (Prokaryotes > Bacteria > Clostridia > Ruminococcus)
The steps and any description are KEGG's general ones. This genome's genes are matched to them by orthology.
Class: Metabolism > Energy metabolism

Reductive pentose phosphate cycle (Calvin cycle) (module M00165, partly present)
1) CO2 + D-Ribulose 1,5-bisphosphate => 3-Phospho-D-glycerate. Reaction R00024. No gene is listed for this step.
2) 3-Phospho-D-glycerate => 3-Phospho-D-glyceroyl phosphate. ATP + 3-Phospho-D-glycerate <=> ADP + 3-Phospho-D-glyceroyl phosphate (R01512, EC 2.7.2.3). Catalysed by phosphoglycerate kinase: E5Z56_03580.
3) 3-Phospho-D-glyceroyl phosphate => D-Glyceraldehyde 3-phosphate. D-Glyceraldehyde 3-phosphate + Orthophosphate + NAD+ <=> 3-Phospho-D-glyceroyl phosphate + NADH + H+ (R01061, EC 1.2.1.12). Catalysed by glyceraldehyde 3-phosphate dehydrogenase (phosphorylating): gap (E5Z56_01450).
4) D-Glyceraldehyde 3-phosphate <=> Glycerone phosphate (R01015, EC 5.3.1.1). Catalysed by triosephosphate isomerase (TIM): E5Z56_03585.
5) D-Glyceraldehyde 3-phosphate + Glycerone phosphate => D-Fructose 1,6-bisphosphate. D-Fructose 1,6-bisphosphate <=> Glycerone phosphate + D-Glyceraldehyde 3-phosphate (R01068, EC 4.1.2.13). Catalysed by fructose-bisphosphate aldolase, class II: fba (E5Z56_04930).
6) D-Fructose 1,6-bisphosphate => D-Fructose 6-phosphate. D-Fructose 1,6-bisphosphate + H2O <=> D-Fructose 6-phosphate + Orthophosphate (R00762, EC 3.1.3.11). Catalysed by fructose-1,6-bisphosphatase III: E5Z56_08070.
7) D-Fructose 6-phosphate + D-Glyceraldehyde 3-phosphate <=> D-Erythrose 4-phosphate + D-Xylulose 5-phosphate (R01067, EC 2.2.1.1). Catalysed by transketolase: E5Z56_05870, E5Z56_05875.
8) D-Erythrose 4-phosphate + Glycerone phosphate => Sedoheptulose 1,7-bisphosphate. Sedoheptulose 1,7-bisphosphate <=> Glycerone phosphate + D-Erythrose 4-phosphate (R01829, EC 4.1.2.13). Catalysed by fructose-bisphosphate aldolase, class II: fba.
9) From the product of step 7: D-Erythrose 4-phosphate + D-Fructose 6-phosphate => Sedoheptulose 7-phosphate + D-Glyceraldehyde 3-phosphate. Reaction R08575. No gene is listed for this step.
10) From the product of step 8: Sedoheptulose 1,7-bisphosphate => Sedoheptulose 7-phosphate. Reaction R01845. No gene is listed for this step.
11) Sedoheptulose 7-phosphate + D-Glyceraldehyde 3-phosphate <=> D-Ribose 5-phosphate + D-Xylulose 5-phosphate (R01641, EC 2.2.1.1). Catalysed by transketolase: E5Z56_05870, E5Z56_05875.
12) D-Ribose 5-phosphate <=> D-Ribulose 5-phosphate (R01056, EC 5.3.1.6). Catalysed by ribose 5-phosphate isomerase B: rpiB (E5Z56_09590).
13) From the product of step 11: D-Xylulose 5-phosphate => D-Ribulose 5-phosphate. D-Ribulose 5-phosphate <=> D-Xylulose 5-phosphate (R01529, EC 5.1.3.1). Catalysed by ribulose-phosphate 3-epimerase: rpe (E5Z56_05820).
14) D-Ribulose 5-phosphate => D-Ribulose 1,5-bisphosphate. Reaction R01523. No gene is listed for this step.

Further reactions
Pyruvate => Phosphoenolpyruvate. ATP + Pyruvate + Orthophosphate <=> AMP + Phosphoenolpyruvate + Diphosphate (R00206, EC 2.7.9.1). Catalysed by pyruvate, orthophosphate dikinase: E5Z56_00615.
Oxaloacetate => Phosphoenolpyruvate. ATP + Oxaloacetate <=> ADP + Phosphoenolpyruvate + CO2 (R00341, EC 4.1.1.49). Catalysed by phosphoenolpyruvate carboxykinase (ATP): pckA (E5Z56_09960).
